Organism: Ancylostoma ceylanicum. Proteins placed by automatic annotation (unreviewed entries).

Member: dihydropyrimidine dehydrogenase (NADP(+)) (EC 1.3.1.2). Genes: Acey_s0018.g3645 (Y032_0018g3645, A0A016V4Q5), Acey_s0014.g2463 (Y032_0014g2463, A0A016VBD1), ANCCEY_09879 (A0A0D6LG20)
  5,6-dihydrouracil + NADP(+) = uracil + NADPH + H(+) [RHEA:18093]
Other members. Genes: Acey_s0018.g3645 (Y032_0018g3645, A0A016V2U4), ANCCEY_09878 (A0A0D6LGC4), ANCCEY_02160 (A0A0D6M3R7)

Pathway: beta-alanine biosynthesis (amino-acid biosynthesis) in Ancylostoma ceylanicum.
